L-histidine degradation into L-glutamate in Pedionomus torquatus

Class: Amino-acid degradation. Proteins placed by automatic annotation (unreviewed entries).

Sub-pathway: N-formimidoyl-L-glutamate from L-histidine
Step 3 of 3: imidazolonepropionase (EC 3.5.2.7). Genes: Amdhd1 (PEDTOR_R01914, A0A7K6NMG6)
  4-imidazolone-5-propanoate + H2O = N-formimidoyl-L-glutamate [RHEA:23660]

Not placed at a step:
Other members. Genes: Ftcd (PEDTOR_R04667, A0A7K6NC25)
